Membrane Lipid Metabolism in Crocosphaera watsonii WH 8501
Subsystem of EMBL GEMs Crocosphaera watsonii WH 8501, a genome-scale metabolic model of Crocosphaera watsonii WH 8501. It holds 25 reactions and 8 genes.
The model file names no subsystems; reactions are grouped by the subsystem or pathway that their identifiers have in BiGG, VMH, KEGG or MetaCyc, so a group may be only a fragment of its pathway.

1. Acetyl-CoA carboxylase, EC 6.4.1.2
   Acetyl-CoA + ATP + Bicarbonate -> ADP + H+ + Malonyl-CoA + Phosphate  (cytosol)
   Genes: accD and accB and accA and accC

2. Malonyl-CoA-ACP transacylase, EC 2.3.1.86
   Acyl carrier protein + Malonyl-CoA <-> Coenzyme A + Malonyl-[acyl-carrier protein]  (cytosol)
   Genes: fabD

3. Beta-ketoacyl-ACP synthase, EC 2.3.1.86
   Acetyl-ACP + H+ + Malonyl-[acyl-carrier protein] -> Acyl carrier protein + Acetoacetyl-ACP + CO2  (cytosol)
   Genes: fabF or WH8501_RS01785

4. Acetyl-CoA ACP transacylase, EC 2.3.1.86
   Acyl carrier protein + Acetyl-CoA <-> Acetyl-ACP + Coenzyme A  (cytosol)
   Genes: fabF

5. Beta-ketoacyl-ACP synthase (2), EC 2.3.1.180
   Acetyl-CoA + H+ + Malonyl-[acyl-carrier protein] -> Acetoacetyl-ACP + CO2 + Coenzyme A  (cytosol)
   Genes: fabF

6. Malonyl-ACP decarboxylase, EC 4.1.1.87
   H+ + Malonyl-[acyl-carrier protein] -> Acetyl-ACP + CO2  (cytosol)
   Genes: fabF

7. Acyl-CoA dehydrogenase (butanoyl-CoA), EC 1.3.99.3
   Butanoyl-CoA + Flavin adenine dinucleotide oxidized <-> Crotonoyl-CoA + Flavin adenine dinucleotide reduced  (cytosol)

8. Acyl-CoA dehydrogenase (hexanoyl-CoA), EC 1.3.99.3
   Flavin adenine dinucleotide oxidized + Hexanoyl-CoA (n-C6:0CoA) <-> Flavin adenine dinucleotide reduced + Trans-Hex-2-enoyl-CoA  (cytosol)

9. 3-cis-2-trans-enoyl-CoA isomerase, EC 5.3.3.8
   Tetradecenoyl-CoA (n-C14:1CoA) <-> Trans-Tetradec-2-enoyl-CoA  (cytosol)
   Genes: WH8501_RS30220

10. 3-cis-2-trans-enoyl-CoA isomerase, EC 5.3.3.8
   Hexadecenoyl-CoA (n-C16:1CoA) <-> Trans-Hexadec-2-enoyl-CoA  (cytosol)
   Genes: WH8501_RS30220

11. 3-cis-2-trans-enoyl-CoA isomerase, EC 5.3.3.8
   Octadecenoyl-CoA (n-C18:1CoA) <-> Trans-Octadec-2-enoyl-CoA  (cytosol)
   Genes: WH8501_RS30220

12. 3-hydroxyacyl-CoA dehydrogenase (acetoacetyl-CoA), EC 1.1.1.35
   Acetoacetyl-CoA + H+ + Nicotinamide adenine dinucleotide - reduced <-> (S)-3-Hydroxybutanoyl-CoA + Nicotinamide adenine dinucleotide  (cytosol)

13. 3-hydroxyacyl-CoA dehydrogenase (acetoacetyl-CoA), EC 1.1.1.35
   (S)-3-Hydroxybutanoyl-CoA + Nicotinamide adenine dinucleotide -> Acetoacetyl-CoA + H+ + Nicotinamide adenine dinucleotide - reduced  (cytosol)
   Genes: WH8501_RS30220

14. 3-hydroxyacyl-CoA dehydrogenase (3-oxooctanoyl-CoA), EC 1.1.1.35
   3-Oxooctanoyl-CoA + H+ + Nicotinamide adenine dinucleotide - reduced <-> (S)-3-Hydroxyoctanoyl-CoA + Nicotinamide adenine dinucleotide  (cytosol)

15. 3-hydroxyacyl-CoA dehydrogenase (3-oxooctanoyl-CoA), EC 1.1.1.35
   (S)-3-Hydroxyoctanoyl-CoA + Nicotinamide adenine dinucleotide -> 3-Oxooctanoyl-CoA + H+ + Nicotinamide adenine dinucleotide - reduced  (cytosol)
   Genes: WH8501_RS30220

16. 3-hydroxyacyl-CoA dehydrogenase (3-oxodecanoyl-CoA), EC 1.1.1.35
   3-Oxodecanoyl-CoA + H+ + Nicotinamide adenine dinucleotide - reduced <-> (S)-3-Hydroxydecanoyl-CoA + Nicotinamide adenine dinucleotide  (cytosol)

17. 3-hydroxyacyl-CoA dehydrogenase (3-oxodecanoyl-CoA), EC 1.1.1.35
   (S)-3-Hydroxydecanoyl-CoA + Nicotinamide adenine dinucleotide -> 3-Oxodecanoyl-CoA + H+ + Nicotinamide adenine dinucleotide - reduced  (cytosol)
   Genes: WH8501_RS30220

18. 3-hydroxyacyl-CoA dehydrogenase (3-oxododecanoyl-CoA), EC 1.1.1.35
   3-Oxododecanoyl-CoA + H+ + Nicotinamide adenine dinucleotide - reduced <-> (S)-3-Hydroxydodecanoyl-CoA + Nicotinamide adenine dinucleotide  (cytosol)

19. 3-hydroxyacyl-CoA dehydrogenase (3-oxododecanoyl-CoA), EC 1.1.1.35
   (S)-3-Hydroxydodecanoyl-CoA + Nicotinamide adenine dinucleotide -> 3-Oxododecanoyl-CoA + H+ + Nicotinamide adenine dinucleotide - reduced  (cytosol)
   Genes: WH8501_RS30220

20. 3-hydroxyacyl-CoA dehydrogenase (3-oxotetradecanoyl-CoA), EC 1.1.1.35
   3-Oxotetradecanoyl-CoA + H+ + Nicotinamide adenine dinucleotide - reduced <-> (S)-3-Hydroxytetradecanoyl-CoA + Nicotinamide adenine dinucleotide  (cytosol)

21. 3-hydroxyacyl-CoA dehydrogenase (3-oxotetradecanoyl-CoA), EC 1.1.1.35
   (S)-3-Hydroxytetradecanoyl-CoA + Nicotinamide adenine dinucleotide -> 3-Oxotetradecanoyl-CoA + H+ + Nicotinamide adenine dinucleotide - reduced  (cytosol)
   Genes: WH8501_RS30220

22. 3-hydroxyacyl-CoA dehydrogenase (3-oxohexadecanoyl-CoA), EC 1.1.1.35
   3-Oxohexadecanoyl-CoA + H+ + Nicotinamide adenine dinucleotide - reduced <-> (S)-3-Hydroxyhexadecanoyl-CoA + Nicotinamide adenine dinucleotide  (cytosol)

23. 3-hydroxyacyl-CoA dehydrogenase (3-oxohexadecanoyl-CoA), EC 1.1.1.35
   (S)-3-Hydroxyhexadecanoyl-CoA + Nicotinamide adenine dinucleotide -> 3-Oxohexadecanoyl-CoA + H+ + Nicotinamide adenine dinucleotide - reduced  (cytosol)
   Genes: WH8501_RS30220

24. 3-hydroxyacyl-CoA dehydrogenase (3-oxooctadecanoyl-CoA), peroxisomal, EC 1.1.1.35
   3-Oxooctadecanoyl-CoA + H+ + Nicotinamide adenine dinucleotide - reduced <-> (S)-3-Hydroxyoctadecanoyl-CoA + Nicotinamide adenine dinucleotide  (cytosol)

25. 3-hydroxyacyl-CoA dehydrogenase (3-oxooctadecanoyl-CoA), EC 1.1.1.35
   (S)-3-Hydroxyoctadecanoyl-CoA + Nicotinamide adenine dinucleotide -> 3-Oxooctadecanoyl-CoA + H+ + Nicotinamide adenine dinucleotide - reduced  (cytosol)
   Genes: WH8501_RS30220